O-Antigen repeat unit biosynthesis - Thermomonas aquatica
KEGG pathway thes00542
Organism: Thermomonas aquatica (Prokaryotes > Bacteria > other Gammaproteobacteria > Thermomonas)
The steps and any description are KEGG's general ones. This genome's genes are matched to them by orthology.
Class: Metabolism > Glycan biosynthesis and metabolism

Genes:
- FHQ07_00345: undecaprenyl/decaprenyl-phosphate alpha-N-acetylglucosaminyl 1-phosphate transferase [K02851; EC 2.7.8.33, 2.7.8.35]
- FHQ07_00380: undecaprenyl/decaprenyl-phosphate alpha-N-acetylglucosaminyl 1-phosphate transferase [K02851; EC 2.7.8.33, 2.7.8.35]
